Organism: Spirodela polyrhiza
Source: MapMan bin assignment (PLAZA 5.0)

Genes assigned to this bin (1):
- Spipo3G0044100

MapMan bin: Cellular respiration > oxidative phosphorylation > NADH dehydrogenase complex > non-core modules > alpha subcomplex > component NDUFA8
Identifier: 2.4.1.4.1.7
Parent bin: Cellular respiration > oxidative phosphorylation > NADH dehydrogenase complex > non-core modules > alpha subcomplex
